C4 photosynthetic carbon assimilation cycle, PEPCK type in Pylaiella littoralis
Subsystem of phaeogem Pylaiella littoralis, a genome-scale metabolic model of Pylaiella littoralis. It holds 10 reactions and 29 genes.

1. L-alanine:2-oxoglutarate aminotransferase
   2-oxoglutarate + L-alanine <-> L-glutamate + pyruvate  (cytosol)
   Genes: (P_littoralis_Contig159_86_1) or (P_littoralis_Contig2_87_1) or (P_littoralis_Contig1455_8_1)

2. L-Aspartate:2-oxoglutarate aminotransferase
   L-aspartate + 2-oxoglutarate <-> oxaloacetate + L-glutamate  (cytosol)
   Genes: (P_littoralis_Contig159_52_1) or (P_littoralis_Contig239_5_1) or (P_littoralis_Contig1455_8_1) or (P_littoralis_Contig97_93_2) or (P_littoralis_Contig116_118_4)

3. L-Aspartate:2-oxoglutarate aminotransferase
   2-oxoglutarate + L-aspartate <-> oxaloacetate + L-glutamate  (cytosol)
   Genes: (P_littoralis_Contig239_5_1) or (P_littoralis_Contig159_52_1) or (P_littoralis_Contig97_93_2) or (P_littoralis_Contig1455_8_1)

4. L-Alanine:2-oxoglutarate aminotransferase
   2-oxoglutarate + L-alanine <-> L-glutamate + pyruvate  (cytosol)
   Genes: (P_littoralis_Contig159_86_1) or (P_littoralis_Contig2_87_1) or (P_littoralis_Contig1455_8_1)

5. ATP:pyruvate,orthophosphate phosphotransferase
   pyruvate + phosphate + ATP <-> H+ + phosphoenolpyruvate + AMP + diphosphate  (cytosol)
   Genes: P_littoralis_Contig402_57_2

6. phosphoenolpyruvate carboxylase
   phosphoenolpyruvate + hydrogencarbonate -> phosphate + oxaloacetate  (cytosol)
   Genes: (P_littoralis_Contig69_95_2) or (P_littoralis_Contig111_98_1)

7. malate dehydrogenase (NADP+)
   (S)-malate + NADP+ <-> H+ + NADPH + oxaloacetate  (cytosol)
   Genes: P_littoralis_Contig65_30_2

8. ATP:oxaloacetate carboxy-lyase (transphosphorylating)
   oxaloacetate + ATP <-> CO2 + phosphoenolpyruvate + ADP  (cytosol)
   Genes: P_littoralis_Contig468_29_1

9. (S)-Malate:NADP+ oxidoreductase(oxaloacetate-decarboxylating)
   (S)-malate + NADP+ -> pyruvate + CO2 + NADPH  (cytosol)
   Genes: (P_littoralis_Contig203_76_2) or (P_littoralis_Contig149_1_3) or (P_littoralis_Contig642_16_1) or (P_littoralis_Contig187_1_1) or (P_littoralis_Contig464_39_1) or (P_littoralis_Contig48_61_2)

10. Carbonic acid hydro-lyase
   hydrogencarbonate + H+ <-> CO2 + H2O  (cytosol)
   Genes: (P_littoralis_Contig1055_1_1 and P_littoralis_Contig1055_8_3 and P_littoralis_Contig210_41_2) or (P_littoralis_Contig35_188_4) or (P_littoralis_Contig471_10_2) or (P_littoralis_Contig33_104_1) or (P_littoralis_Contig1055_8_3 and P_littoralis_Contig278_8_3 and P_littoralis_Contig278_21_1 and P_littoralis_Contig1055_1_1 and P_littoralis_Contig210_41_2 and P_littoralis_Contig884_31_1) or (P_littoralis_Contig215_38_3) or (P_littoralis_Contig278_8_3 and P_littoralis_Contig278_21_1) or (P_littoralis_Contig278_8_3 and P_littoralis_Contig278_21_1 and P_littoralis_Contig884_31_1) or (P_littoralis_Contig123_78_1) or (P_littoralis_Contig35_188_4 and P_littoralis_Contig471_10_2)